Organism: Garicola koreensis. Proteins placed by automatic annotation (unreviewed entries).

Other members. Genes: pafA (FHX47_000606, A0A7W5Y096)

Pathway: protein pupylation (protein modification) in Garicola koreensis.
